Pathway: Mismatch repair - Thermocrinis albus
KEGG pathway tal03430
Organism: Thermocrinis albus (Prokaryotes > Bacteria > Aquificota > Thermocrinis)
Genes are placed on KEGG's reference pathway by orthology. The organism may not use every step.
Class: Genetic Information Processing > Replication and repair

DNA mismatch repair (MMR) is a highly conserved biological pathway that plays a key role in maintaining genomic stability. MMR corrects DNA mismatches generated during DNA replication, thereby preventing mutations from becoming permanent in dividing cells. MMR also suppresses homologous recombination and was recently shown to play a role in DNA damage signaling. Defects in MMR are associated with genome-wide instability, predisposition to certain types of cancer including HNPCC, resistance to certain chemotherapeutic agents, and abnormalities in meiosis and sterility in mammalian systems. The Escherichia coli MMR pathway has been extensively studied and is well characterized. In E. coli, the mismatch-activated MutS-MutL-ATP complex licenses MutH to incise the nearest unmethylated GATC sequence. UvrD and an exonuclease generate a gap. This gap is filled by pol III and DNA ligase. The GATC sites are then methylated by Dam. Several human MMR proteins have been identified based on their homology to E. coli MMR proteins. These include human homologs of MutS and MutL. Although E. coli MutS and MutL proteins are homodimers, human MutS and MutL homologs are heterodimers. The role of hemimethylated dGATC sites as a signal for strand discrimination is not conserved from E. coli to human. Human MMR is presumed to be nick-directed in vivo, and is thought to discriminate daughter and template strands using a strand-specific nick.

Genes
Thal_0217: DNA mismatch repair protein MutS [K03555]
Thal_0803: MutS2 family protein [K07456]
Thal_1448: DNA mismatch repair protein MutL [K03572]
Thal_1509: phosphoesterase RecJ domain protein [K07462; EC 3.1.-.-]
Thal_0173: single-strand binding protein [K03111]
Thal_0315: DNA polymerase III, alpha subunit [K02337; EC 2.7.7.7]
Thal_1223: DNA polymerase III, beta subunit [K02338; EC 2.7.7.7]
Thal_0911: DNA polymerase III, subunits gamma and tau [K02343; EC 2.7.7.7]
Thal_0304: DNA polymerase III, delta subunit [K02340; EC 2.7.7.7]
Thal_0789: DNA-directed DNA polymerase [K02341; EC 2.7.7.7]
Thal_0208: Exonuclease RNase T and DNA polymerase III [K02342; EC 2.7.7.7]
